Gut microbiome atlas model msp_0917: Reactions with no subsystem (part 2 of 3)
Organism: unclassified Clostridiales 5 (metagenomic species pangenome msp_0917)
482 reactions.

153. isoheptadecanoyl-glycerol-3-phosphate O-acyltransferase (rxn10205), EC 2.3.1.15
   Glycerol-3-phosphate + fa11coa => CoA + 1-isoheptadecanoyl-sn-glycerol 3-phosphate  (cytosol)

154. isoheptadecanoyl-1-acylglycerol-3-phosphate O-acyltransferase (rxn10214), EC 2.3.1.51
   fa11coa + 1-isoheptadecanoyl-sn-glycerol 3-phosphate => CoA + 1,2-diisoheptadecanoyl-sn-glycerol 3-phosphate  (cytosol)

155. isoheptadecanoyl-phosphatidic acid phosphatase (rxn10238), EC 3.1.3.4
   H2O + 1,2-diisoheptadecanoyl-sn-glycerol 3-phosphate => Phosphate + H+ + 1,2-Diisoheptadecanoyl-sn-glycerol  (cytosol)

156. isoheptadecanoyl-Diacylglycerol kinase (rxn10253), EC 2.7.1.107
   ATP + 1,2-Diisoheptadecanoyl-sn-glycerol => ADP + 1,2-diisoheptadecanoyl-sn-glycerol 3-phosphate  (cytosol)

157. anteisoheptadecanoyl-glycerol-3-phosphate O-acyltransferase (rxn10206), EC 2.3.1.15
   Glycerol-3-phosphate + fa12coa => CoA + 1-anteisoheptadecanoyl-sn-glycerol 3-phosphate  (cytosol)

158. anteisoheptadecanoyl-1-acylglycerol-3-phosphate O-acyltransferase (rxn10215), EC 2.3.1.51
   fa12coa + 1-anteisoheptadecanoyl-sn-glycerol 3-phosphate => CoA + 1,2-dianteisoheptadecanoyl-sn-glycerol 3-phosphate  (cytosol)

159. anteisoheptadecanoyl-phosphatidic acid phosphatase (rxn10239), EC 3.1.3.4
   H2O + 1,2-dianteisoheptadecanoyl-sn-glycerol 3-phosphate => Phosphate + H+ + 1,2-Dianteisoheptadecanoyl-sn-glycerol  (cytosol)

160. anteisoheptadecanoyl-Diacylglycerol kinase (rxn10254), EC 2.7.1.107
   ATP + 1,2-Dianteisoheptadecanoyl-sn-glycerol => ADP + 1,2-dianteisoheptadecanoyl-sn-glycerol 3-phosphate  (cytosol)

161. isotetradecanoyl-glycerol-3-phosphate O-acyltransferase (rxn10207), EC 2.3.1.15
   Glycerol-3-phosphate + fa1coa => CoA + 1-isotetradecanoyl-sn-glycerol 3-phosphate  (cytosol)

162. isotetradecanoyl-1-acylglycerol-3-phosphate O-acyltransferase (rxn10216), EC 2.3.1.51
   fa1coa + 1-isotetradecanoyl-sn-glycerol 3-phosphate => CoA + 1,2-diisotetradecanoyl-sn-glycerol 3-phosphate  (cytosol)

163. isotetradecanoyl-phosphatidic acid phosphatase (rxn10240), EC 3.1.3.4
   H2O + 1,2-diisotetradecanoyl-sn-glycerol 3-phosphate => Phosphate + H+ + 1,2-Diisotetradecanoyl-sn-glycerol  (cytosol)

164. isotetradecanoyl-Diacylglycerol kinase (rxn10255), EC 2.7.1.107
   ATP + 1,2-Diisotetradecanoyl-sn-glycerol => ADP + 1,2-diisotetradecanoyl-sn-glycerol 3-phosphate  (cytosol)

165. isopentadecanoyl-glycerol-3-phosphate O-acyltransferase (rxn10208), EC 2.3.1.15
   Glycerol-3-phosphate + fa3coa => CoA + 1-isopentadecanoyl-sn-glycerol 3-phosphate  (cytosol)

166. isopentadecanoyl-1-acylglycerol-3-phosphate O-acyltransferase (rxn10217), EC 2.3.1.51
   fa3coa + 1-isopentadecanoyl-sn-glycerol 3-phosphate => CoA + 1,2-diisopentadecanoyl-sn-glycerol 3-phosphate  (cytosol)

167. isopentadecanoyl-phosphatidic acid phosphatase (rxn10241), EC 3.1.3.4
   H2O + 1,2-diisopentadecanoyl-sn-glycerol 3-phosphate => Phosphate + H+ + 1,2-Diisopentadecanoyl-sn-glycerol  (cytosol)

168. isopentadecanoyl-Diacylglycerol kinase (rxn10256), EC 2.7.1.107
   ATP + 1,2-Diisopentadecanoyl-sn-glycerol => ADP + 1,2-diisopentadecanoyl-sn-glycerol 3-phosphate  (cytosol)

169. anteisopentadecanoyl-glycerol-3-phosphate O-acyltransferase (rxn10209), EC 2.3.1.15
   Glycerol-3-phosphate + fa4coa => CoA + 1-anteisopentadecanoyl-sn-glycerol 3-phosphate  (cytosol)

170. anteisopentadecanoyl-1-acylglycerol-3-phosphate O-acyltransferase (rxn10218), EC 2.3.1.51
   fa4coa + 1-anteisopentadecanoyl-sn-glycerol 3-phosphate => CoA + 1,2-dianteisopentadecanoyl-sn-glycerol 3-phosphate  (cytosol)

171. anteisopentadecanoyl-phosphatidic acid phosphatase (rxn10242), EC 3.1.3.4
   H2O + 1,2-dianteisopentadecanoyl-sn-glycerol 3-phosphate => Phosphate + H+ + 1,2-Dianteisopentadecanoyl-sn-glycerol  (cytosol)

172. anteisopentadecanoyl-Diacylglycerol kinase (rxn10257), EC 2.7.1.107
   ATP + 1,2-Dianteisopentadecanoyl-sn-glycerol => ADP + 1,2-dianteisopentadecanoyl-sn-glycerol 3-phosphate  (cytosol)

173. isohexadecanoyl-glycerol-3-phosphate O-acyltransferase (rxn10210), EC 2.3.1.15
   Glycerol-3-phosphate + fa6coa => CoA + 1-isohexadecanoyl-sn-glycerol 3-phosphate  (cytosol)

174. isohexadecanoyl-1-acylglycerol-3-phosphate O-acyltransferase (rxn10219), EC 2.3.1.51
   fa6coa + 1-isohexadecanoyl-sn-glycerol 3-phosphate => CoA + 1,2-diisohexadecanoyl-sn-glycerol 3-phosphate  (cytosol)

175. isohexadecanoyl-phosphatidic acid phosphatase (rxn10243), EC 3.1.3.4
   H2O + 1,2-diisohexadecanoyl-sn-glycerol 3-phosphate => Phosphate + H+ + 1,2-Diisohexadecanoyl-sn-glycerol  (cytosol)

176. isohexadecanoyl-Diacylglycerol kinase (rxn10258), EC 2.7.1.107
   ATP + 1,2-Diisohexadecanoyl-sn-glycerol => ADP + 1,2-diisohexadecanoyl-sn-glycerol 3-phosphate  (cytosol)

177. fatty-acid-CoA ligase (octadecanoate transport via vectoral Co-A coupling) (rxn08454), EC 6.2.1.3
   ATP + CoA + H+ + ocdca => PPi + AMP + strcoa  (cytosol)

178. stearoyl-1-acylglycerol-3-phosphate O-acyltransferase (rxn10213), EC 2.3.1.51
   strcoa + 1-octadecanoyl-sn-glycerol 3-phosphate => CoA + 1,2-dioctadecanoyl-sn-glycerol 3-phosphate  (cytosol)

179. fatty-acid-CoA ligase (hexadecenoate transport via vectoral Co-A coupling) (rxn08453), EC 6.2.1.3
   ATP + CoA + H+ + hexadecenoate => PPi + AMP + Hexadecenoyl-CoA  (cytosol)

180. myristoyl-1-acylglycerol-3-phosphate O-acyltransferase (rxn10212), EC 2.3.1.51
   Myristoyl-CoA + 1-tetradecanoyl-sn-glycerol 3-phosphate => CoA + 1,2-ditetradecanoyl-sn-glycerol 3-phosphate  (cytosol)

181. Phosphatidate phosphatase (n-C14:0) (rxn09063), EC 3.1.3.4
   H2O + 1,2-ditetradecanoyl-sn-glycerol 3-phosphate => Phosphate + H+ + 1,2-Diacyl-sn-glycerol ditetradecanoyl  (cytosol)

182. diacylglycerol kinase (n-C14:0) (rxn08295), EC 2.7.1.107
   ATP + 1,2-Diacyl-sn-glycerol ditetradecanoyl => ADP + 1,2-ditetradecanoyl-sn-glycerol 3-phosphate  (cytosol)

183. fatty-acid-CoA ligase (octadecenoate transport via vectoral Co-A coupling) (rxn08455), EC 6.2.1.3
   ATP + CoA + H+ + octadecenoate => PPi + AMP + Octadecenoyl-CoA  (cytosol)

184. Lysophospholipase L1 (2-acylglycerophosphotidate, n-C14:1) (periplasm) (rxn08798), EC 3.1.1.5
   H2O + 1-tetradec-7-enoyl-sn-glycerol 3-phosphate => H+ + Glycerol-3-phosphate + tetradecenoate  (cytosol)

185. fatty-acid-CoA ligase (tetradecenoate transport via vectoral Co-A coupling) (rxn08451), EC 6.2.1.3
   ATP + CoA + H+ + tetradecenoate => PPi + AMP + Tetradecenoyl-CoA  (cytosol)

186. Phosphatidate phosphatase (n-C18:1) (rxn09068), EC 3.1.3.4
   H2O + 1,2-dioctadec-11-enoyl-sn-glycerol 3-phosphate => Phosphate + H+ + 1,2-Diacyl-sn-glycerol dioctadec-11-enoyl  (cytosol)

187. diacylglycerol kinase (n-C18:1) (rxn08300), EC 2.7.1.107
   ATP + 1,2-Diacyl-sn-glycerol dioctadec-11-enoyl => ADP + 1,2-dioctadec-11-enoyl-sn-glycerol 3-phosphate  (cytosol)

188. Phosphatidate phosphatase (n-C14:1) (rxn09064), EC 3.1.3.4
   H2O + 1,2-ditetradec-7-enoyl-sn-glycerol 3-phosphate => Phosphate + H+ + 1,2-Diacyl-sn-glycerol ditetradec-7-enoyl  (cytosol)

189. diacylglycerol kinase (n-C14:1) (rxn08296), EC 2.7.1.107
   ATP + 1,2-Diacyl-sn-glycerol ditetradec-7-enoyl => ADP + 1,2-ditetradec-7-enoyl-sn-glycerol 3-phosphate  (cytosol)

190. 1-tetradecanoyl-sn-glycerol 3-phosphate O-acyltransferase (n-C12:0) (rxn08083), EC 2.3.1.51
   Dodecanoyl-ACP + 1-dodecanoyl-sn-glycerol 3-phosphate => ACP + 1,2-didodecanoyl-sn-glycerol 3-phosphate  (cytosol)

191. Phosphatidate phosphatase (n-C12:0) (rxn09062), EC 3.1.3.4
   H2O + 1,2-didodecanoyl-sn-glycerol 3-phosphate => Phosphate + H+ + 1,2-Diacyl-sn-glycerol didodecanoyl  (cytosol)

192. diacylglycerol kinase (n-C12:0) (rxn08294), EC 2.7.1.107
   ATP + 1,2-Diacyl-sn-glycerol didodecanoyl => ADP + 1,2-didodecanoyl-sn-glycerol 3-phosphate  (cytosol)

193. Lysophospholipase L1 (2-acylglycerophosphotidate, n-C12:0) (periplasm) (rxn08796), EC 3.1.1.5
   H2O + 1-dodecanoyl-sn-glycerol 3-phosphate => H+ + Glycerol-3-phosphate + ddca  (cytosol)

194. fatty-acid-CoA ligase (dodecanoate transport via vectoral Co-A coupling) (rxn08449), EC 6.2.1.3
   ATP + CoA + H+ + ddca => PPi + AMP + Lauroyl-CoA  (cytosol)

195. Glycerone phosphate phosphohydrolase (alkaline optimum) (rxn00743), EC 3.1.3.1
   H2O + Glycerone-phosphate => Phosphate + H+ + Glycerone  (cytosol)

196. D-Galactose:NAD+ 1-oxidoreductase (rxn00809), EC 1.1.1.21
   NADH + Dulcose => NAD + 3 H+ + Galactose  (cytosol)

197. D-Galactose:NADP+ 1-oxidoreductase (rxn00811), EC 1.1.1.21
   NADPH + Dulcose => NADP + 3 H+ + Galactose  (cytosol)

198. sn-Glycero-3-phospho-1-inositol glycerophosphohydrolase (rxn00889), EC 3.1.4.44, 3.1.4.46
   H2O + sn-glycero-3-Phospho-1-inositol => Glycerol-3-phosphate + L-Inositol  (cytosol)

199. 5-Methyltetrahyfrofolate:(acceptor) oxidoreductase (rxn00909), EC 1.5.1.20, 1.7.99.5
   5-10-Methylenetetrahydrofolate + FADH2 <=> FAD + 5-Methyltetrahydrofolate  (cytosol)

200. S-(5-deoxy-D-ribos-5-yl)-L-homocysteine homocysteine-lyase (rxn00955), EC 4.4.1.21
   H2O + S-Ribosylhomocysteine => D-Ribose + Homocysteine  (cytosol)

201. N-D-ribosylpurine ribohydrolase (rxn01683), EC 3.2.2.1
   H2O + Nebularine <=> D-Ribose + Purine  (cytosol)

202. Purine nucleoside:orthophosphate ribosyltransferase (rxn01684), EC 2.4.2.1
   Phosphate + H+ + Nebularine <=> Purine + Ribose 1-phosphate  (cytosol)

203. Pyrimidine-nucleoside:orthophosphate alpha-D-ribosyltransferase (rxn01650), EC 2.4.2.2
   Phosphate + N-D-Ribosylpyrimidine <=> Pyrimidine + Ribose 1-phosphate  (cytosol)

204. citrate hydro-lyase (rxn00973), EC 4.2.1.3
   Citrate <=> Isocitrate  (cytosol)

205. Carbamoyl-phosphate:putrescine carbamoyltransferase (rxn01020), EC 2.1.3.6
   Putrescine + Carbamoylphosphate => Phosphate + 2 H+ + N-Carbamoylputrescine  (cytosol)

206. Lactose 6-phosphate galactohydrolase (rxn01228), EC 3.2.1.23
   H2O + Lactose-6-phosphate => Phosphate + H+ + LACT  (cytosol)

207. Lactose galactohydrolase (rxn00816), EC 3.2.1.108, 3.2.1.23
   H2O + LACT => D-Glucose + Galactose  (cytosol)

208. beta-glucosidase (methyl-alpha-D-glucoside) (rxn09978), EC 3.2.1.21
   H2O + alpha-Methyl-D-glucoside <=> D-Glucose + Methanol  (cytosol)

209. beta-glucosidase (rxn09979), EC 3.2.1.21
   H2O + beta-Methylglucoside <=> D-Glucose + Methanol  (cytosol)

210. Protein-L-glutamate-O4-methyl-ester acylhydrolase (rxn06196), EC 3.1.1.61
   H2O + Protein glutamate methyl ester <=> H+ + Methanol + Protein glutamate  (cytosol)

211. S-Adenosyl-L-methionine:protein-L-glutamate O-methyltransferase (rxn06195), EC 2.1.1.80
   S-Adenosyl-L-methionine + Protein glutamate => S-Adenosyl-homocysteine + Protein glutamate methyl ester  (cytosol)

212. butanoate:NAD+ delta2-oxidoreductase (rxn01237), EC 1.3.1.31
   NADH + H+ + 2-Butenoate => NAD + Butyrate  (cytosol)

213. Dihydrolipoamide:NAD+ oxidoreductase (rxn01241), EC 1.8.1.4
   NAD + Dihydrolipoamide <=> NADH + H+ + Lipoamide  (cytosol)

214. 2-Oxoadipate:lipoamde 2-oxidoreductase(decarboxylating and (rxn01424), EC 1.2.4.2
   H+ + Lipoamide + 2-Oxoadipate => CO2 + S-Glutaryldihydrolipoamide  (cytosol)

215. glycine-cleavage complex (lipoamide), mitochondrial (rxn09499), EC 1.4.4.2
   Glycine + H+ + Lipoamide <=> CO2 + S-aminomethyldihydrolipoamide  (cytosol)

216. N-Acyl-O-acetylneuraminate O-acetylesterase (rxn01321), EC 3.1.1.53
   H2O + N-Acetyl-O-acetylneuraminate => Acetate + H+ + Neu5Ac  (cytosol)

217. Pyrimidine-5'-nucleotide phosphoribo(deoxyribo)hydrolase (rxn01562), EC 3.2.2.10
   H2O + Pyrimidine 5'-nucleotide => 3 H+ + ribose-5-phosphate + Pyrimidine  (cytosol)

218. N-D-Ribosylpyrimidine ribohydrolase (rxn01563), EC 3.2.2.8
   H2O + N-D-Ribosylpyrimidine => H+ + D-Ribose + Pyrimidine  (cytosol)

219. ATP:streptomycin 3''-adenylyltransferase (rxn01594), EC 2.7.7.47
   ATP + Streptomycin => PPi + 3''-Adenylylstreptomycin  (cytosol)

220. Shikimate:NADP+ 5-oxidoreductase (rxn01741), EC 1.1.1.25
   NADPH + H+ + 5-Dehydroshikimate => NADP + Shikimate  (cytosol)

221. Allantoin amidohydrolase (rxn01748), EC 3.5.2.5
   H2O + Allantoin => H+ + Allantoate  (cytosol)

222. Lactaldehyde:NAD+ 1-oxidoreductase (rxn01835), EC 1.1.1.21
   NADH + H+ + 2-Oxopropanal => NAD + Lactaldehyde  (cytosol)

223. Propane-1,2-diol:NAD+ 1-oxidoreductase (rxn01879), EC 1.1.1.21
   NADPH + H+ + Lactaldehyde => NADP + 1,2-Propanediol  (cytosol)

224. Cyclopentanol:NAD+ oxidoreductase (rxn01855), EC 1.1.1.163
   NADH + H+ + Cyclopentanone => NAD + Cyclopentanol  (cytosol)

225. 2-Acyl-sn-glycero-3-phosphocholine acylhydrolase (rxn01982), EC 3.1.1.5
   H2O + 3-Lysolecithin => Carboxylic acid + H+ + Glycerophosphocholine  (cytosol)

226. (R)-10-Hydroxystearate 10-hydro-lyase (rxn02023), EC 4.2.1.53
   H2O + Oleate => (R)-10-Hydroxystearate  (cytosol)

227. ATP:D-hexose 6-phosphotransferase (rxn02042), EC 2.7.1.1
   ATP + D-Hexose => ADP + D-Hexose 6-phosphate  (cytosol)

228. D-O-Phosphoserine phosphohydrolase (rxn02046), EC 3.1.3.3
   H2O + D-O-Phosphoserine => Phosphate + H+ + D-Serine  (cytosol)

229. ATP:D-hexose 6-phosphotransferase (rxn02057), EC 2.7.1.1
   ATP + Sorbitol => ADP + Sorbitol 6-phosphate  (cytosol)

230. 2-Propyn-1-al:NAD+ oxidoreductase (rxn02106), EC 1.2.1.3
   H2O + NAD + 2-Propyn-1-al => NADH + 2 H+ + Propynoate  (cytosol)

231. dTDPglucose 4-epimerase (rxn02138), EC 5.1.3.2
   dTDPglucose <=> dTDP-galactose  (cytosol)

232. 2-Acetolactate methylmutase (rxn02187), EC 5.4.99.3, 1.1.1.86
   2-Oxo-3-hydroxyisovalerate => ALCTT  (cytosol)

233. 3'-Ribonucleotide phosphohydrolase (rxn02195), EC 3.1.3.6
   H2O + 3'-Ribonucleotide => Phosphate + H+ + Ribonucleoside  (cytosol)

234. 1-Palmitoylglycerol-3-phosphate:NADP+ oxidoreductase (rxn02410), EC 1.1.1.101
   NADPH + H+ + Palmitoylglycerone phosphate => NADP + 1-Palmitoylglycerol 3-phosphate  (cytosol)

235. rxn02425
   H2O + L-methylmalonyl-CoA => CoA + H+ + Methylmalonate  (cytosol)

236. Nucleoside-2',3'-cyclic-phosphate 3'-nucleotidohydrolase (rxn02454), EC 3.1.4.16
   H2O + 2',3'-Cyclic nucleotide => Nucleoside 3'-phosphate  (cytosol)

237. Galactosylglycerol galactohydrolase (rxn02581), EC 3.2.1.23
   H2O + Galactosylglycerol => Glycerol + Galactose  (cytosol)

238. (S,S)-Butane-2,3-diol:NAD+ oxidoreductase (rxn02632), EC 1.1.1.76
   NAD + (S,S)-2,3-Butanediol <=> NADH + H+ + (S)-Acetoin  (cytosol)

239. ATP:hygromycin-B 7''-O-phosphotransferase (rxn02674), EC 2.7.1.119
   ATP + Hygromycin B => ADP + 7''-O-Phosphohygromycin  (cytosol)

240. N-Acetylmuramoyl-Ala amidohydrolase (rxn02875), EC 3.5.1.28
   H2O + N-Acetylmuramoyl-Ala <=> L-Alanine + N-Acetyl-D-muramoate  (cytosol)

241. g-glutamyltransferase (rxn09521), EC 2.3.2.2
   L-Alanine + GSH <=> Cys-Gly + 5-L-Glutamyl-L-alanine  (cytosol)

242. N-Acetylmuramoyl-Ala amidohydrolase (rxn14346), EC 3.5.1.28
   H2O + N-Acetylmuramoyl-Ala <=> L-Alanine + N-Acetylmuramate  (cytosol)

243. Trihexosylceramide N-acetylhexosaminohydrolase (rxn02922), EC 3.2.1.52
   H2O + Globoside => N-Acetyl-D-chondrosamine + Trihexosylceramide  (cytosol)

244. 3-Phospho-D-erythronate hydro-lyase (rxn02936), EC 4.2.1.11
   3-Phospho-D-erythronate <=> H2O + Phosphoenol-4-deoxy-3-tetrulosonate  (cytosol)

245. (S)-4-Amino-5-oxopentanoate:NADP+ 5-oxidoreductase (rxn02990), EC 1.2.1.41
   NADP + Phosphate + L-Glutamate1-semialdehyde <=> NADPH + L-Glutamyl 1-phosphate  (cytosol)

246. Glycoprotein-N-acetyl-D-glucosaminyl-phospho-D-mannose (rxn03036), EC 3.1.4.45
   H2O + Glycoprotein N-acetyl-D-glucosaminyl-phospho-D-mannose => N-Acetyl-D-glucosamine + Glycoprotein phospho-D-mannose  (cytosol)

247. beta-D-Galactopyranosyl-(13)-N-acetyl-D-hexosamine:phosphate (rxn03634), EC 2.4.1.211
   Phosphate + H+ + Lacto-N-biose <=> N-Acetyl-D-glucosamine + D-Galactose 1-phosphate  (cytosol)

248. D-galactose 1-phosphatase (rxn08571), EC 3.1.3.10
   H2O + D-Galactose 1-phosphate => Phosphate + H+ + Galactose  (cytosol)

249. Glycodeoxycholate amidohydrolase (rxn03094), EC 3.5.1.24
   H2O + Glycodeoxycholate <=> Glycine + Deoxycholate  (cytosol)

250. Taurodeoxycholate amidohydrolase (rxn03095), EC 3.5.1.24
   H2O + Taurodeoxycholate <=> Taurine + Deoxycholate  (cytosol)

251. 1-(1-Alkenyl)-sn-glycero-3-phosphocholine acylhydrolase (rxn03102), EC 3.1.1.5
   H2O + 1-Alkenylglycerophosphocholine => H+ + Glycerophosphocholine + Alkenate  (cytosol)

252. rxn03129, EC 1.3.99.-
   FADH2 + 3alpha,7alpha-Dihydroxy-5beta-cholest-24-enoyl-CoA => FAD + 3alpha,7alpha-Dihydroxy-5beta-cholestanoyl-CoA  (cytosol)

253. 3alpha,7alpha,12alpha-Trihydroxy-5beta-cholestanate:CoA ligase (rxn03145), EC 6.2.1.7
   ATP + CoA + H+ + 3alpha,7alpha,12alpha-Trihydroxy-5beta-cholestanate => PPi + AMP + 3alpha,7alpha,12alpha-Trihydroxy-5beta-cholestanoyl-CoA  (cytosol)

254. rxn03148, EC 1.3.99.-
   FADH2 + 3alpha,7alpha,12alpha-Trihydroxy-5beta-cholest-24-enoyl-CoA => FAD + 3alpha,7alpha,12alpha-Trihydroxy-5beta-cholestanoyl-CoA  (cytosol)

255. ATP:L-methione S-adenosyltransferase (rxn03264), EC 2.5.1.6
   H2O + ATP + Selenomethionine <=> Phosphate + PPi + Se-Adenosylselenomethionine  (cytosol)

256. rxn03282, EC 1.1.1.1
   NAD + 5beta-Cholestane-3alpha,7alpha,26-triol <=> NADH + H+ + 3alpha,7alpha-Dihydroxy-5beta-cholestan-26-al  (cytosol)

257. 3alpha,7alpha-Dihydroxy-5beta-cholestan-26-al:NAD+ oxidoreductase (rxn03106), EC 1.2.1.3
   H2O + NAD + 3alpha,7alpha-Dihydroxy-5beta-cholestan-26-al => NADH + 2 H+ + 3alpha,7alpha-Dihydroxy-5beta-cholestanate  (cytosol)

258. 3alpha,7alpha-Dihydroxy-5beta-cholestanate:CoA ligase (AMP-forming) (rxn03107), EC 6.2.1.7, 6.2.1.28
   ATP + CoA + H+ + 3alpha,7alpha-Dihydroxy-5beta-cholestanate => PPi + AMP + 3alpha,7alpha-Dihydroxy-5beta-cholestanoyl-CoA  (cytosol)

259. Selenocystathionine Lysteine-lyase (deaminating) (rxn03374), EC 4.4.1.1
   H2O + Selenocystathionine <=> NH3 + 2-Oxobutyrate + Selenocysteine  (cytosol)

260. Se-Adenosylselenohomocysteine hydrolase (rxn03378), EC 3.3.1.1
   H2O + Se-Adenosylselenohomocysteine <=> Adenosine + Selenohomocysteine  (cytosol)

261. Bilirubin beta-diglucuronide glucuronosohydrolase (rxn03387), EC 3.2.1.31
   2 H2O + 4 H+ + Bilirubin-bisglucuronoside => 2 Glucuronate + D-Urobilinogen  (cytosol)

262. Bilirubin beta-diglucuronide glucuronosohydrolase (rxn11641), EC 1.-.-.-, 3.2.1.31
   2 H2O + 6 H+ + Bilirubin-bisglucuronoside + Donor <=> 2 Glucuronate + D-Urobilinogen + Oxidized donor  (cytosol)

263. Undecaprenyl-diphospho-N-acetylmuramoyl-(N-acetylglucosamine)- (rxn03409), EC 6.3.1.2
   ATP + NH3 + Undecaprenyl-diphospho-N-acetylmuramoyl--N-acetylglucosamine-L-ala-D-glu-meso-2-6-diaminopimeloyl-D-ala-D-ala => ADP + Phosphate + H+ + Undecaprenyl-diphospho-N-acetylmuramoyl-(N-acetylglucosamine)-L-alanyl-D-glutaminyl-meso-2,6-diaminopimeloyl-D-alanyl-D-alanine  (cytosol)

264. Gal-beta1->3GalNAc-beta1->4Gal-beta1->4Glc-beta1->1'Cer (rxn03462), EC 3.2.1.23
   H2O + GA1 => Galactose + GA2  (cytosol)

265. beta-D-Galactosyl-1,4-beta-D-glucosylceramide (rxn02495), EC 3.2.1.52
   H2O + GA2 => N-Acetyl-D-chondrosamine + LacCer  (cytosol)

266. Acylneuraminyl hydrolase (rxn03465), EC 3.2.1.18
   H2O + GQ1 => Neu5Ac + GT1b  (cytosol)

267. rxn03467, EC 3.2.1.18
   H2O + GT1b => Neu5Ac + GD1b  (cytosol)

268. rxn03548, EC 1.1.1.1
   trans-3-Chloro-2-propene-1-ol => 2 H+ + 3-Chloroallyl aldehyde  (cytosol)

269. ADPglucose:sn-glycerol-3-phosphate 2-beta-D-glucosyltransferase (rxn03553), EC 1.2.1.3
   H2O + 3-Chloroallyl aldehyde => 3 H+ + cis-3-Chloroacrylic acid  (cytosol)

270. rxn03549, EC 1.1.1.1
   cis-3-Chloro-2-propene-1-ol => 2 H+ + 3-Chloroallyl aldehyde  (cytosol)

271. trans-hexaprenyltranstransferase (rxn03891), EC 2.5.1.30
   Isopentenyldiphosphate + all-trans-Hexaprenyl diphosphate => PPi + all-trans-Heptaprenyl diphosphate  (cytosol)

272. rxn12008, EC 2.5.1.-
   Isopentenyldiphosphate + all-trans-Heptaprenyl diphosphate => PPi + Farnesylfarnesylgeraniol  (cytosol)

273. (E)-octaprenyl-diphosphate:isopentenyl-diphosphate (rxn05028), EC 2.5.1.11
   Isopentenyldiphosphate + Farnesylfarnesylgeraniol => PPi + Solanesyl diphosphate  (cytosol)

274. (E)-nonaprenyl-diphosphate:isopentenyl-diphosphatenonaprenyltranstransferase (rxn14012), EC 2.5.1.-
   Isopentenyldiphosphate + Solanesyl diphosphate => PPi + all trans Decaprenyl diphosphate  (cytosol)

275. di-trans,poly-cis-decaprenyl-diphosphate:isopentenyl-diphosphate (rxn05030), EC 2.5.1.31
   Isopentenyldiphosphate + all trans Decaprenyl diphosphate => PPi + Bactoprenyl diphosphate  (cytosol)

276. murein polymerizing transglycosylase 2 (three linked units) (rxn08958)
   Undecaprenyl-diphospho-N-acetylmuramoyl--N-acetylglucosamine-L-ala-D-glu-meso-2-6-diaminopimeloyl-D-ala-D-ala + two linked disacharide pentapeptide murein units (uncrosslinked, middle of chain) <=> Bactoprenyl diphosphate + three linked disacharide pentapeptide murein units (uncrosslinked, middle of chain)  (cytosol)

277. murein crosslinking transpeptidase 1A:(A2pm->D-ala) (periplasm) (rxn08889)
   three linked disacharide pentapeptide murein units (uncrosslinked, middle of chain) <=> 2 D-Alanine + three disacharide linked murein units (pentapeptide crosslinked tetrapeptide (A2pm->D-ala) tetrapeptide corsslinked tetrapeptide (A2pm->D-ala)) (middle of chain)  (cytosol)

278. murein D,D-carboxypeptidase (murein5px4p) (periplasm) (rxn08890), EC 3.4.16.4
   H2O + two disacharide linked murein units, pentapeptide crosslinked tetrapeptide (A2pm->D-ala) (middle of chain) <=> D-Alanine + two disacharide linked murein units, tetrapeptide corsslinked tetrapeptide (A2pm->D-ala) (middle of chain)  (cytosol)

279. murein D,D-carboxypeptidase (murein5px4px4p) (periplasm) (rxn08891), EC 3.4.16.4
   H2O + three disacharide linked murein units (pentapeptide crosslinked tetrapeptide (A2pm->D-ala) tetrapeptide corsslinked tetrapeptide (A2pm->D-ala)) (middle of chain) <=> D-Alanine + three disacharide linked murein units (tetrapeptide crosslinked tetrapeptide (A2pm->D-ala) & tetrapeptide corsslinked tetrapeptide (A2pm->D-ala)) (middle of chain)  (cytosol)

280. murein D,D-carboxypeptidase (murein5p5p) (periplasm) (rxn08892), EC 3.4.16.4
   H2O + two linked disacharide pentapeptide murein units (uncrosslinked, middle of chain) <=> D-Alanine + two linked disacharide pentapeptide and tetrapeptide murein units (uncrosslinked, middle of chain)  (cytosol)

281. murein D,D-carboxypeptidase (murein5p4p) (periplasm) (rxn08893), EC 3.4.16.4
   H2O + two linked disacharide pentapeptide and tetrapeptide murein units (uncrosslinked, middle of chain) <=> D-Alanine + two linked disacharide tetrapeptide murein units (uncrosslinked, middle of chain)  (cytosol)

282. murein D,D-carboxypeptidase (murein5p3p) (periplasm) (rxn08894), EC 3.4.16.4
   H2O + two linked disacharide pentapeptide and tripeptide murein units (uncrosslinked, middle of chain) <=> D-Alanine + two linked disacharide tetrapeptide and tripeptide murein units (uncrosslinked, middle of chain)  (cytosol)

283. murein L,D-carboxypeptidase (murein4p3p) (periplasm) (rxn08929), EC 3.4.17.13
   H2O + two linked disacharide tetrapeptide and tripeptide murein units (uncrosslinked, middle of chain) <=> D-Alanine + two linked disacharide tripeptide murein units (uncrosslinked, middle of chain)  (cytosol)

284. murein D,D-endopeptidase (murein5px4p) (periplasm) (rxn08897)
   H2O + two disacharide linked murein units, pentapeptide crosslinked tetrapeptide (A2pm->D-ala) (middle of chain) <=> two linked disacharide pentapeptide and tetrapeptide murein units (uncrosslinked, middle of chain)  (cytosol)

285. ATP:5-dehydro-2-deoxy-D-gluconate 6-phosphotransferase (rxn03932), EC 2.7.1.92
   ATP + DKH <=> ADP + DKHP  (cytosol)

286. rxn04286
   dTDP-4-oxo-6-deoxy-D-glucose <=> dTDP-3-oxo-6-deoxy-D-glucose  (cytosol)

287. 5'-ribonucleotide phosphohydrolase (rxn05050), EC 3.1.3.5
   H2O + 5'-Ribonucleotide => Phosphate + H+ + Ribonucleoside  (cytosol)

288. FACOAL140(ISO) (rxn05247), EC 6.2.1.3
   ATP + CoA + H+ + fa1 => PPi + AMP + fa1coa  (cytosol)

289. FACOAL150(anteiso) (rxn05248), EC 6.2.1.3
   ATP + CoA + H+ + fa4 => PPi + AMP + fa4coa  (cytosol)

290. FACOAL150(ISO) (rxn05249), EC 6.2.1.3
   ATP + CoA + H+ + fa3 => PPi + AMP + fa3coa  (cytosol)

291. FACOAL160(ISO) (rxn05250), EC 6.2.1.3
   ATP + CoA + H+ + fa6 => PPi + AMP + fa6coa  (cytosol)

292. FACOAL170(anteiso) (rxn05251), EC 6.2.1.3
   ATP + CoA + H+ + fa12 => PPi + AMP + fa12coa  (cytosol)

293. FACOAL170(ISO) (rxn05252), EC 6.2.1.3
   ATP + CoA + H+ + fa11 => PPi + AMP + fa11coa  (cytosol)

294. cysteine synthase (Thiosulfate) (rxn05733), EC 4.2.99.8, 2.5.1.47, 2.5.1.49
   H2S2O3 + O-Acetyl-L-serine + trdrd => Acetate + Sulfite + L-Cysteine + trdox  (cytosol)

295. Aldehyde:NAD+ oxidoreductase (rxn05853), EC 1.2.1.3
   H2O + NAD + RCHO => NADH + Carboxylic acid + 2 H+  (cytosol)

296. 3-Acylpyruvate acylhydrolase (rxn05856), EC 3.7.1.5
   H2O + 3-Acylpyruvate => Pyruvate + Carboxylic acid + H+  (cytosol)

297. Secondary_alcohol:NAD+ oxidoreductase (rxn05872), EC 1.1.1.1
   NADH + H+ + Ketone => NAD + Secondary alcohol  (cytosol)

298. primary_alcohol:NADP+ oxidoreductase (rxn05873), EC 1.1.1.2, 1.1.1.71
   NADPH + H+ + RCHO => NADP + 1-Alcohol  (cytosol)

299. Orthophosphoric-monoester phosphohydrolase (alkaline optimum) (rxn05874), EC 3.1.3.1, 3.1.3.2
   H2O + Phosphate monoester => Phosphate + Alcohol + H+  (cytosol)

300. 2-Lysophosphatidylcholine acylhydrolase (rxn05962), EC 3.1.1.5
   2 H2O + Lecithin => 2 Carboxylic acid + 2 H+ + Glycerophosphocholine  (cytosol)

301. (S)-2-Hydroxy-acid:oxygen 2-oxidoreductase (rxn05979), EC 1.1.3.15
   O2 + (S)-2-Hydroxyacid => H2O2 + 2-Oxo acid  (cytosol)

302. rxn05778, EC 1.4.1.1, 1.4.1.2, 1.4.1.3, 1.4.1.4, 1.4.1.5, 1.4.1.7, 1.4.1.8, 1.4.1.9, 1.4.1.10, 1.4.1.12, 1.4.1.15, 1.4.1.19, 1.4.1.20
   NADH + NH3 + 2-Oxo acid => H2O + NAD + alpha-Amino acid  (cytosol)

303. rxn05779, EC 1.4.1.1, 1.4.1.2, 1.4.1.3, 1.4.1.4, 1.4.1.5, 1.4.1.7, 1.4.1.8, 1.4.1.9, 1.4.1.10, 1.4.1.12, 1.4.1.15, 1.4.1.19, 1.4.1.20
   NADPH + NH3 + 2-Oxo acid => H2O + NADP + alpha-Amino acid  (cytosol)

304. triacylglycerol acylhydrolase (rxn05990), EC 3.1.1.3, 3.1.1.34, 3.1.1.79
   H2O + Triglyceride => Carboxylic acid + H+ + 1,2-Diacyl-sn-glycerol  (cytosol)

305. 1,2-Diacyl-sn-glycerol acylhydrolase (rxn06218), EC 3.1.1.3
   H2O + 1,2-Diacyl-sn-glycerol => Carboxylic acid + H+ + 2-Glyceride  (cytosol)

306. NADH:ubiquinone oxidoreductase (rxn06108), EC 1.6.5.3
   NADH + H+ + Q => NAD + QH2  (cytosol)

307. ATP:protein-L-histidine N(pi)-phosphotransferase (rxn06197), EC 2.7.13.1
   ADP + H+ + Protein N-pros-phosphohistidine => ATP + Protein histidine  (cytosol)

308. Monocarboxylic acid amide hydro-lyase (rxn06258), EC 4.2.1.84
   Monocarboxylic acid amide => H2O + R-CN  (cytosol)

309. rxn06285, EC 2.1.1.72
   S-Adenosyl-L-methionine + DNA adenine => S-Adenosyl-homocysteine + H+ + DNA 6-methylaminopurine  (cytosol)

310. tRNA-uridine uracilmutase (rxn06298), EC 5.4.99.12
   tRNA uridine => tRNA pseudouridine  (cytosol)

311. alpha-L-fucoside fucohydrolase (rxn06328), EC 3.2.1.51
   H2O + alpha-L-Fucoside => Alcohol + L-Fucose  (cytosol)

312. (3R)-3-Hydroxyacyl-CoA hydro-lyase (rxn06347), EC 4.2.1.17
   (R)-3-Hydroxyacyl-CoA <=> H2O + cis-2,3-Dehydroacyl-CoA  (cytosol)

313. rxn06394, EC 3.2.1.18
   H2O + GM3 => Neu5Ac + LacCer  (cytosol)

314. 5,10-Methylenetetrahydrofolate:tRNA-UpsiC (rxn06459), EC 2.1.1.74
   5-10-Methylenetetrahydrofolate + FADH2 + tRNA UpsiC => FAD + Tetrahydrofolate + tRNA TpsiC  (cytosol)

315. tRNA-guanine:queuine tRNA-ribosyltransferase (rxn06485), EC 2.4.2.29
   Base Q + tRNA guanine => H+ + Guanine + tRNA queuine  (cytosol)

316. Monoamide of a dicarboxylic acid amidohydrolase (rxn06489), EC 3.5.1.3
   H2O + Monoamide of a dicarboxylic acid => NH3 + Dicarboxylate  (cytosol)

317. (S)-2-haloacid halidohydrolase (rxn06500), EC 3.8.1.2, 3.8.1.10
   H2O + (S)-2-Haloacid <=> 2 H+ + Halide + (R)-2-Hydroxyacid  (cytosol)

318. Monocarboxylic acid amide amidohydrolase (rxn06522), EC 3.5.1.4
   H2O + Monocarboxylic acid amide => NH3 + Carboxylic acid  (cytosol)

319. NADH:protein-disulfide oxidoreductase (rxn06525), EC 1.8.1.8
   NAD + Protein dithiol => NADH + H+ + Protein disulfide  (cytosol)

320. NADPH:protein-disulfide oxidoreductase (rxn06526), EC 1.8.1.8
   NADP + Protein dithiol <=> NADPH + H+ + Protein disulfide  (cytosol)

321. UDPglucose:poly(glycerol-phosphate) alpha-D-glucosyltransferase (rxn06565), EC 2.4.1.52
   UDP-glucose + (Glycerophosphate)n <=> UDP + alpha-D-Glucosylpoly(glycerol phosphate)  (cytosol)

322. S-(2-Hydroxyacyl)glutathione hydrolase (rxn06584), EC 3.1.2.6
   H2O + S-(2-Hydroxyacyl)glutathione => GSH + 2-Hydroxy carboxylate  (cytosol)

323. arsenate reductase (rxn08171), EC 1.20.4.1
   2 GSH + 2 H+ + Arsenate <=> H2O + Oxidized glutathione + Arsenite  (cytosol)